RNA processing > pre-mRNA splicing > U2-type-intron-specific major spliceosome > U4/U6 small nuclear ribonucleoprotein particle (snRNP) > protein factor (PRPF4)
Oryza brachyantha, MapMan bin assignment (PLAZA 5.0)

Identifier: 16.2.1.3.2
Parent bin: RNA processing > pre-mRNA splicing > U2-type-intron-specific major spliceosome > U4/U6 small nuclear ribonucleoprotein particle (snRNP)

Genes assigned to this bin (1):
- LOC102701905 (U4/U6 small nuclear ribonucleoprotein PRP4-like protein)
